L-proline degradation into L-glutamate in Sporosarcina ureilytica

Class: Amino-acid degradation. Proteins placed by automatic annotation (unreviewed entries).

Sub-pathway: L-glutamate from L-proline
Step 1 of 2: proline dehydrogenase (EC 1.5.5.2). Genes: BI350_05515 (A0A1D8JEC3)
  L-proline + a quinone = (S)-1-pyrroline-5-carboxylate + a quinol + H(+) [RHEA:23784]
Step 2 of 2: L-glutamate gamma-semialdehyde dehydrogenase (EC 1.2.1.88). Genes: rocA (BI350_05140, A0A1D8JE82)
  L-glutamate 5-semialdehyde + NAD(+) + H2O = L-glutamate + NADH + 2 H(+) [RHEA:30235]
